A KEGG organism pathway
Organism: Borreliella japonica (Prokaryotes > Bacteria > Spirochaetota > Borreliella)
Derived from the reference map by orthology, which does not show that the pathway is active here.

[Reactions]
- Propanoyl phosphate <=> Propanoyl-CoA. Propanoyl-CoA + Orthophosphate <=> Propanoyl phosphate + CoA (R00921, EC 2.3.1.8). Catalysed by phosphate acetyltransferase: pta (QIA21_03540).
- Propanoate <=> Propanoyl phosphate. ATP + Propanoate <=> ADP + Propanoyl phosphate (R01353, EC 2.7.2.1). Catalysed by acetate kinase: QIA21_03730.
- 2-Hydroxybutanoic acid <=> 2-Oxobutanoate. 2-Hydroxybutanoic acid + NAD+ <=> 2-Oxobutanoate + NADH + H+ (R01000, EC 1.1.1.27). Catalysed by L-lactate dehydrogenase: QIA21_01035.
- Glycerone phosphate => Methylglyoxal. Glycerone phosphate <=> Methylglyoxal + Orthophosphate (R01016, EC 4.2.3.3). Catalysed by methylglyoxal synthase: mgsA (QIA21_02385).

Name of this pathway: Propanoate metabolism - Borreliella japonica
KEGG pathway bjo00640
Class: Metabolism > Carbohydrate metabolism
